Fructose and mannose metabolism in Ligaoa zhengdingensis
Subsystem of 2763658.3 (emmamglass/ProbioticsAndWomensHealth), a genome-scale metabolic model of Ligaoa zhengdingensis. It holds 11 reactions and 12 genes.
The model file names no subsystems; reactions are grouped by the subsystem or pathway that their identifiers have in BiGG, VMH, KEGG or MetaCyc, so a group may be only a fragment of its pathway.
Identifiers like cbol:CGC65_27980 are KEGG genes, often of other species, which seem to stand in for this genome's matching genes.

1. L-Fuculose-1-Phosphate Lactaldehyde-Lyase, EC 4.1.2.17
   L-Fuculose1-phosphate <=> Glycerone-phosphate + L-Lactaldehyde  (cytosol)
   Genes: cbol:CGC65_27980

2. D-Fructose 1-phosphate D-glyceraldehyde-3-phosphate-lyase, EC 4.1.2.13
   D-fructose-1-phosphate <=> D-Glyceraldehyde + Glycerone-phosphate  (cytosol)
   Genes: lua:D4A81_05460

3. D-Allose-6-Phosphate Aldose-Ketose-Isomerase, EC 5.3.1.-
   D-Allose 6-phosphate <=> Allulose 6-phosphate  (cytosol)
   Genes: pcay:FRD00_24375 or ccel:CCDG5_1278

4. beta-D-Fructan fructohydrolase, EC 3.2.1.80
   Levan + H2O <=> D-Fructose  (cytosol)
   Genes: pmw:B2K_11150

5. Protein-N(pai)-phosphohistidine:sugar N(pai)-phosphotransferase, EC 2.7.1.69
   Protein N-pros-phosphohistidine + D-Fructose <=> Protein histidine + D-fructose-1-phosphate  (cytosol)
   Genes: vbs:EGM51_02245

6. Fructose-1-Phosphate Kinase, EC 2.7.1.56
   D-fructose-1-phosphate + ATP <=> ADP + H+ + D-fructose-1,6-bisphosphate  (cytosol)
   Genes: pbm:CL52_04220

7. Protein-N(pai)-phosphohistidine:sugar N(pai)-phosphotransferase, EC 2.7.1.69
   D-Mannitol + Protein N-pros-phosphohistidine <=> 1-O-phosphonato-D-mannitol + Protein histidine  (cytosol)
   Genes: dat:HRM2_08670

8. ATP:D-fructose 6-phosphotransferase, EC 2.7.1.1, 2.7.1.4
   ATP + D-Fructose <=> ADP + H+ + 6-O-phosphonato-beta-D-fructofuranose  (cytosol)
   Genes: rim:ROI_33930

9. Diphosphate:Beta-D-Fructose-6-Phosphate 1-Phosphotransferase, EC 2.7.1.90
   6-O-phosphonato-beta-D-fructofuranose + PPi <=> 1,6-di-O-phosphonato-beta-D-fructofuranose + Phosphate + H+  (cytosol)
   Genes: rus:RBI_I00423 or rbp:B6259_07215

10. Mannose-1-Phosphate Guanylyltransferase, EC 2.7.7.13
   D-Mannose1-phosphate + GTP => PPi + GDP-mannose  (cytosol)
   Genes: eha:Ethha_2288

11. D-Mannose 6-phosphate 1,6-phosphomutase, EC 5.4.2.8
   D-Mannose1-phosphate <=> D-mannose-6-phosphate  (cytosol)
   Genes: eha:Ethha_2288

Genes: rus:RBI_I00423, rbp:B6259_07215, cbol:CGC65_27980, pcay:FRD00_24375, ccel:CCDG5_1278, pbm:CL52_04220, pmw:B2K_11150, eha:Ethha_2288, vbs:EGM51_02245, lua:D4A81_05460, rim:ROI_33930, dat:HRM2_08670